# Glutamicibacter halophytocola M10

Carbohydrate-active enzymes of this genome, by CAZy family (locus or protein name [GenBank protein]).
Taxonomy ID: 1933880
Lineage: cellular organisms; Bacteria; Bacillati; Actinomycetota; Actinomycetes; Micrococcales; Micrococcaceae; Glutamicibacter
Glycoside Hydrolases (GH) in 27 proteins; GlycosylTransferases (GT) in 32 proteins; Carbohydrate Esterases (CE) in 3 proteins; Carbohydrate-Binding Modules (CBM) in 10 proteins

GH1
  N6V40_00285 [UXN31999.1]
GH2
  N6V40_16475 [UXN33594.1]
GH3
  N6V40_01605 [UXN32224.1]
  N6V40_16485 [UXN31865.1]
  N6V40_00735 [UXN32076.1]
GH13
  N6V40_03715 [UXN32589.1]
  N6V40_10190 (fragment) [UXN30811.1]
GH13+CBM20
  N6V40_07415 [UXN33223.1]
GH32
  N6V40_08180 [UXN33350.1]
  N6V40_08255 [UXN33365.1]
  N6V40_14780 [UXN31584.1]
  N6V40_08300 [UXN33374.1]
GH32+CBM38
  N6V40_05945 (fragment) [UXN32976.1]
GH33
  N6V40_12240 (fragment) [UXN31169.1]
  N6V40_12245 (fragment) [UXN31170.1]
GH36
  N6V40_03175 [UXN32496.1]
GH38
  N6V40_16570 [UXN31878.1]
GH42
  N6V40_03200 [UXN32500.1]
GH43+GH51
  N6V40_05010 [UXN33481.1]
GH65
  N6V40_02425 (fragment) [UXN32362.1]
GH68
  N6V40_14775 [UXN31583.1]
GH76
  N6V40_14530 [UXN31540.1]
GT1
  N6V40_12365 [UXN31191.1]
GT2
  N6V40_12935 [UXN31281.1]
  N6V40_03625 [UXN32573.1]
  N6V40_12310 [UXN31180.1]
  N6V40_12950 [UXN31283.1]
  N6V40_12645 [UXN31237.1]
  N6V40_02825 (fragment) [UXN32430.1]
  N6V40_11845 [UXN31104.1]
  N6V40_04345 [UXN32696.1]
  N6V40_12730 [UXN31252.1]
GT4
  N6V40_12960 [UXN31285.1]
  N6V40_12000 [UXN31131.1]
  N6V40_02675 (fragment) [UXN32406.1]
  N6V40_12905 [UXN31277.1]
  N6V40_12700 [UXN31247.1]
  N6V40_12535 [UXN31219.1]
  N6V40_15215 [UXN31658.1]
  N6V40_15195 [UXN31655.1]
GT4+GT4
  N6V40_13035 (fragment) [UXN33558.1]
GT5
  N6V40_10200 (GlgA) (fragment) [UXN30813.1]
  N6V40_10205 (fragment) [UXN30814.1]
GT20
  N6V40_17055 [UXN31961.1]
GT26+GT2+GT2
  N6V40_13010 [UXN31292.1]
GT28
  N6V40_09320 (MurG) [UXN30667.1]
GT35
  N6V40_10220 [UXN30817.1]
GT39
  N6V40_15890 [UXN31772.1]
GT51
  N6V40_07100 [UXN33172.1]
GT87
  N6V40_00785 [UXN32085.1]
GT119
  N6V40_09315 [UXN30666.1]
  N6V40_02585 [UXN32390.1]
GTnc
  N6V40_15935 [UXN31779.1]
CE4
  N6V40_01290 [UXN32170.1]
CE9
  N6V40_13710 (NagA) [UXN31410.1]
CE14
  N6V40_16050 (McA) [UXN33587.1]
CBM48+GH13
  N6V40_10215 (GlgB) [UXN30816.1]
  N6V40_06975 (PulA) [UXN33152.1]
  N6V40_10195 (fragment) [UXN30812.1]
CBM50
  N6V40_09205 [UXN30645.1]
  N6V40_14520 [UXN31538.1]
  N6V40_16650 [UXN33596.1]
CBM50+CBM50+CBM50
  N6V40_09245 [UXN30652.1]
CBM50+CBM50+GH23
  N6V40_09240 [UXN30651.1]